# Pidd1
Organism: Mus musculus (translated from human by orthology)
Identifier: Q9ERV7
Protein name: p53-induced death domain-containing protein 1

Regulation collected from pathway and interaction resources:
Atm (Serine-protein kinase ATM) activates Pidd1 [PhosphoSite, REACH, Reactome, SIGNOR, Sparser, iPTMnet; PMID 25301067, 22854598, 24309929, 28432080, 32755587]
Tp53 (Cellular tumor antigen p53) activates Pidd1 [ACSN, SPIKE, Wang; PMID 10973264, 15073321]
Ankrd26 activates Pidd1 [SIGNOR; PMID 33350486]
Tp53 (Cellular tumor antigen p53) induces transcription of Pidd1 [DoRothEA-reviews, GEREDB, KEGG, PAZAR, TFactS, DoRothEA confidence A; PMID 17437012]
Phosphorylation at Thr789 by Atm [PhosphoSite, REACH, Reactome, SIGNOR, Sparser; PMID 22854598, 24309929, 25301067, 28432080, 32755587]
Binding partners, no direction known: Ccdc85b [HPRD, SPIKE; PMID 16189514]; Efemp2 [HPRD, SPIKE; PMID 16189514, 16713569]; Mdfi [HPRD, IntAct, SPIKE; PMID 16189514, 19060904, 16713569]; Pidd1 [HINT, SPIKE; PMID 17159900, 17289572]